XMP biosynthesis via de novo pathway in Palleronia salina

Class: Purine metabolism. Proteins placed by automatic annotation (unreviewed entries).

Sub-pathway: XMP from IMP
Step 1 of 1: IMP dehydrogenase (EC 1.1.1.205). Genes: guaB (SAMN04488012_101230, A0A1M6ART4)
  IMP + NAD(+) + H2O = XMP + NADH + H(+) [RHEA:11708]
